One subsystem of AGORA2 Micrococcus luteus ERR2221282, a genome-scale metabolic model of Micrococcus luteus ERR2221282, version 2.01: 3 reactions and 2 genes.
Reactions are grouped by the subsystem they have in other AGORA2 strains.

- Dimethylallyl diphosphate + Isopentenyl diphosphate => Geranyl diphosphate + Diphosphate in the cytoplasm. Dimethylallyltranstransferase (EC 2.5.1.1), encoded by ERR2221282.contigs.RAST.CDS.396 and (ERR2221282.contigs.RAST.CDS.280 or ERR2221282.contigs.RAST.CDS.396) and ERR2221282.contigs.RAST.CDS.396 and ERR2221282.contigs.RAST.CDS.396. Rhea 22411; KEGG R01658; MetaNetX MNXR97512.
- Geranyl diphosphate + Isopentenyl diphosphate => Farnesyl diphosphate + Diphosphate in the cytoplasm. Geranyltranstransferase (EC 2.5.1.10), encoded by (ERR2221282.contigs.RAST.CDS.280 or ERR2221282.contigs.RAST.CDS.396) and ERR2221282.contigs.RAST.CDS.396 and ERR2221282.contigs.RAST.CDS.396 and ERR2221282.contigs.RAST.CDS.396. Rhea 19364; KEGG R02003; MetaNetX MNXR99634.
- Farnesyl diphosphate + Isopentenyl diphosphate => 2-trans,6-trans,10-trans-geranylgeranyl diphosphate(3-) + Diphosphate in the cytoplasm. Farnesyltranstransferase (EC 2.5.1.29), encoded by ERR2221282.contigs.RAST.CDS.396 or ERR2221282.contigs.RAST.CDS.396 or ERR2221282.contigs.RAST.CDS.280. MetaNetX MNXR55435.

Genes: ERR2221282.contigs.RAST.CDS.396, ERR2221282.contigs.RAST.CDS.280

Subsystem: Cholesterol metabolism